Organism: Primorskyibacter sedentarius. Proteins placed by automatic annotation (unreviewed entries).

Sub-pathway: glycerone phosphate from L-rhamnose
Step 1 of 3: L-rhamnose isomerase (EC 5.3.1.14). Genes: rhaA (EDD52_12628, A0A4R3J0Q1)
  L-rhamnopyranose = L-rhamnulose [RHEA:23160]

Pathway: L-rhamnose degradation (carbohydrate degradation) in Primorskyibacter sedentarius.
